Pathway: Riboflavin metabolism - Mucilaginibacter xinganensis
KEGG pathway muc00740
Organism: Mucilaginibacter xinganensis (Prokaryotes > Bacteria > Bacteroidota > Mucilaginibacter)
Genes are placed on KEGG's reference pathway by orthology. The organism may not use every step.
Class: Metabolism > Metabolism of cofactors and vitamins

## Riboflavin biosynthesis, plants and bacteria, GTP => riboflavin/FMN/FAD (module M00125, partly present)
Step 1: GTP => 2,5-Diamino-6-(5-phospho-D-ribosylamino)pyrimidin-4(3H)-one. GTP + 4 H2O <=> Formate + 2,5-Diamino-6-(5-phospho-D-ribosylamino)pyrimidin-4(3H)-one + 2 Orthophosphate (R00425, EC 3.5.4.25). Catalysed by 3,4-dihydroxy 2-butanone 4-phosphate synthase / GTP cyclohydrolase II: MuYL_4421.
Step 2: 2,5-Diamino-6-(5-phospho-D-ribosylamino)pyrimidin-4(3H)-one => 5-Amino-6-(5'-phosphoribosylamino)uracil. 2,5-Diamino-6-(5-phospho-D-ribosylamino)pyrimidin-4(3H)-one + H2O <=> 5-Amino-6-(5'-phosphoribosylamino)uracil + Ammonia (R03459, EC 3.5.4.26). Catalysed by diaminohydroxyphosphoribosylaminopyrimidine deaminase / 5-amino-6-(5-phosphoribosylamino)uracil reductase: MuYL_2993.
Step 3: 5-Amino-6-(5'-phosphoribosylamino)uracil => 5-Amino-6-(5'-phospho-D-ribitylamino)uracil. 5-Amino-6-(5'-phospho-D-ribitylamino)uracil + NADP+ <=> 5-Amino-6-(5'-phosphoribosylamino)uracil + NADPH + H+ (R03458, EC 1.1.1.193). Catalysed by diaminohydroxyphosphoribosylaminopyrimidine deaminase / 5-amino-6-(5-phosphoribosylamino)uracil reductase: MuYL_2993.
Step 4: 5-Amino-6-(5'-phospho-D-ribitylamino)uracil => 5-Amino-6-(1-D-ribitylamino)uracil. Reaction R07280. No gene is listed for this step.
Step 5: New starting compound: D-Ribulose 5-phosphate => L-3,4-Dihydroxybutan-2-one 4-phosphate. D-Ribulose 5-phosphate <=> L-3,4-Dihydroxybutan-2-one 4-phosphate + Formate (R07281, EC 4.1.99.12). Catalysed by 3,4-dihydroxy 2-butanone 4-phosphate synthase / GTP cyclohydrolase II: MuYL_4421.
Step 6: 5-Amino-6-(1-D-ribitylamino)uracil + L-3,4-Dihydroxybutan-2-one 4-phosphate => 6,7-Dimethyl-8-(D-ribityl)lumazine. 5-Amino-6-(1-D-ribitylamino)uracil + L-3,4-Dihydroxybutan-2-one 4-phosphate <=> 6,7-Dimethyl-8-(D-ribityl)lumazine + 2 H2O + Orthophosphate (R04457, EC 2.5.1.78). Catalysed by 6,7-dimethyl-8-ribityllumazine synthase: MuYL_0849.
Step 7: 6,7-Dimethyl-8-(D-ribityl)lumazine => Riboflavin. 2 6,7-Dimethyl-8-(D-ribityl)lumazine <=> Riboflavin + 5-Amino-6-(1-D-ribitylamino)uracil (R00066, EC 2.5.1.9). Catalysed by riboflavin synthase: MuYL_2218.
Step 8: Riboflavin => FMN. ATP + Riboflavin <=> ADP + FMN (R00549, EC 2.7.1.26). Catalysed by riboflavin kinase / FMN adenylyltransferase: MuYL_0219.
Step 9: FMN => FAD. ATP + FMN <=> Diphosphate + FAD (R00161, EC 2.7.7.2). Catalysed by riboflavin kinase / FMN adenylyltransferase: MuYL_0219.

## Further reactions
Dimethylallyl phosphate + Reduced FMN => Prenylated FMNH2. Dimethylallyl phosphate + Reduced FMN <=> Prenylated FMNH2 + Orthophosphate (R11225, EC 2.5.1.129). Catalysed by flavin prenyltransferase: MuYL_2217.
Dimethylallyl diphosphate => Dimethylallyl phosphate. Dimethylallyl diphosphate + H2O <=> Dimethylallyl phosphate + Orthophosphate (R12896, EC 3.6.1.-). Catalysed by ADP-ribose diphosphatase: MuYL_0436.

## Compounds on the reference map, across all species
FAD; GTP; FMN; D-Ribulose 5-phosphate; Dimethylallyl diphosphate; Riboflavin; Ribitol; Reduced riboflavin; 5-Amino-6-(5'-phosphoribosylamino)uracil; 2,5-Diamino-6-(5-phospho-D-ribosylamino)pyrimidin-4(3H)-one; FADH2; Prenol; Lumichrome; Reduced FMN; Dimethylbenzimidazole; 6,7-Dimethyl-8-(D-ribityl)lumazine; 5-Amino-6-(5'-phospho-D-ribitylamino)uracil; 5-Amino-6-(1-D-ribitylamino)uracil; 7-Hydroxy-6-methyl-8-ribityllumazine; L-3,4-Dihydroxybutan-2-one 4-phosphate; 2-Amino-5-formylamino-6-(5-phospho-D-ribosylamino)pyrimidin-4(3H)-one; 2,5-Diamino-6-(5-phospho-D-ribitylamino)pyrimidin-4(3H)-one; Dimethylallyl phosphate; Prenylated FMNH2

## Related pathways
Pentose phosphate pathway; Pentose and glucuronate interconversions; Purine metabolism; Porphyrin metabolism; Terpenoid backbone biosynthesis
